Threonine and Lysine Metabolism in Lampropedia hyalina DSM 16112
Subsystem of EMBL GEMs Lampropedia hyalina DSM 16112, a genome-scale metabolic model of Lampropedia hyalina DSM 16112. It holds 13 reactions and 16 genes.
The model file names no subsystems; reactions are grouped by the subsystem or pathway that their identifiers have in BiGG, VMH, KEGG or MetaCyc, so a group may be only a fragment of its pathway.

reaction | equation | compartment | EC | gene rule | PMID
ASAD: Aspartate-semialdehyde dehydrogenase | L-Aspartate 4-semialdehyde + NADP+ + Phosphate <=> 4-Phospho-L-aspartate + H+ + NADPH | cytosol | 1.2.1.11 | WP_073355563.1 | -
ASPK: Aspartate kinase | L-Aspartate + ATP <=> 4-Phospho-L-aspartate + ADP | cytosol | 2.7.2.4 | WP_073355254.1 | -
ATHRDHr: L-allo-threonine dehydrogenase | L-Allo-threonine + NADP+ <=> L-2-Amino-3-oxobutanoate + H+ + NADPH | cytosol | 1.1.1.381 | WP_073353896.1 or WP_073355268.1 | -
DHDPS: Dihydrodipicolinate synthase | L-Aspartate 4-semialdehyde + Pyruvate => 2,3-Dihydrodipicolinate + H+ + 2 H2O | cytosol | - | WP_073353953.1 or WP_073354584.1 | -
DHDPRy: Dihydrodipicolinate reductase (NADPH) | 2,3-Dihydrodipicolinate + H+ + NADPH => NADP+ + 2,3,4,5-Tetrahydrodipicolinate | cytosol | 1.3.1.26 | WP_073356928.1 | -
THDPS: Tetrahydrodipicolinate succinylase | H2O + Succinyl-CoA + 2,3,4,5-Tetrahydrodipicolinate => CoA + N-Succinyl-2-L-amino-6-oxoheptanedioate | cytosol | 2.3.1.117 | WP_073356571.1 | -
SDPTA: Succinyldiaminopimelate transaminase | 2-Oxoglutarate + N-Succinyl-LL-2,6-diaminoheptanedioate <=> L-Glutamate + N-Succinyl-2-L-amino-6-oxoheptanedioate | cytosol | 2.6.1.17 | WP_073356570.1 | -
HSK: Homoserine kinase | ATP + L-Homoserine => ADP + H+ + O-Phospho-L-homoserine | cytosol | 2.7.1.39 | WP_073357067.1 | -
THRS: Threonine synthase | H2O + O-Phospho-L-homoserine => Phosphate + L-Threonine | cytosol | 4.2.3.1 | WP_073356218.1 | -
SDPDS: Succinyl-diaminopimelate desuccinylase | H2O + N-Succinyl-LL-2,6-diaminoheptanedioate => LL-2,6-Diaminoheptanedioate + Succinate | cytosol | 3.5.1.18 | WP_073355872.1 or WP_073356573.1 | -
DAPE: Diaminopimelate epimerase | LL-2,6-Diaminoheptanedioate <=> Meso-2,6-Diaminoheptanedioate | cytosol | 5.1.1.7 | WP_073357145.1 | -
DAPDC: Diaminopimelate decarboxylase | Meso-2,6-Diaminoheptanedioate + H+ => CO2 + L-Lysine | cytosol | 4.1.1.20 | WP_073354078.1 | -
LYSDC: Lysine decarboxylase | H+ + L-Lysine => 1,5-Diaminopentane + CO2 | cytosol | 4.1.1.18 | WP_073356169.1 | -